Tetrahydrofolate interconversion in Streptomyces alkaliphilus

Class: One-carbon metabolism. Proteins placed by automatic annotation (unreviewed entries).

Member: glycine hydroxymethyltransferase (EC 2.1.2.1). Genes: glyA (FNQ90_06190, A0A7W3TBN4), glyA (FNQ90_17790, A0A7W3Y2U5)
  (6R)-5,10-methylene-5,6,7,8-tetrahydrofolate + glycine + H2O = (6S)-5,6,7,8-tetrahydrofolate + L-serine [RHEA:15481]
Member: methylenetetrahydrofolate reductase (NADH) (EC 1.5.1.54); methylenetetrahydrofolate reductase [NAD(P)H] (EC 1.5.1.20). Genes: metF (FNQ90_20645, A0A7W3TGK3)
  (6S)-5-methyl-5,6,7,8-tetrahydrofolate + NAD(+) = (6R)-5,10-methylene-5,6,7,8-tetrahydrofolate + NADH + H(+) [RHEA:19821]
Member: methylenetetrahydrofolate dehydrogenase (NADP(+)) (EC 1.5.1.5); methenyltetrahydrofolate cyclohydrolase (EC 3.5.4.9). Genes: folD (FNQ90_22580, A0A7W3THA6)
  (6R)-5,10-methylene-5,6,7,8-tetrahydrofolate + NADP(+) = (6R)-5,10-methenyltetrahydrofolate + NADPH [RHEA:22812]
  (6R)-5,10-methenyltetrahydrofolate + H2O = (6R)-10-formyltetrahydrofolate + H(+) [RHEA:23700]
